Organism: Pseudarthrobacter chlorophenolicus A6. Proteins placed by automatic annotation (unreviewed entries).

Member: glutathione gamma-glutamate hydrolase (EC 3.4.19.13); gamma-glutamyltransferase (EC 2.3.2.2). Genes: Achl_3760 (B8H7B2)
  glutathione + H2O = L-cysteinylglycine + L-glutamate [RHEA:28807]
  an N-terminal (5-L-glutamyl)-[peptide] + an alpha-amino acid = 5-L-glutamyl amino acid + an N-terminal L-alpha-aminoacyl-[peptide] [RHEA:23904]
  an S-substituted glutathione + H2O = an S-substituted L-cysteinylglycine + L-glutamate [RHEA:59468]

Pathway: glutathione metabolism (sulfur metabolism) in Pseudarthrobacter chlorophenolicus A6.
